S-adenosyl-L-methionine biosynthesis in Paucilactobacillus wasatchensis

Class: Amino-acid biosynthesis. Proteins placed by automatic annotation (unreviewed entries).

Sub-pathway: S-adenosyl-L-methionine from L-methionine
Step 1 of 1: methionine adenosyltransferase (EC 2.5.1.6). Genes: metK (WDC_1047, A0A0D1A613)
  L-methionine + ATP + H2O = S-adenosyl-L-methionine + phosphate + diphosphate [RHEA:21080]
